Tetrahydrofolate interconversion in Hippocampus comes

Class: One-carbon metabolism. Proteins placed by automatic annotation (unreviewed entries).

Member: glycine hydroxymethyltransferase (EC 2.1.2.1). Genes: ENSHCOG00000004644.1 (A0A3Q2XFH5), ENSHCOG00000001169.1 (A0A3Q2YIP6), ENSHCOG00000004683.1 (A0A3Q2YNT5)
  (6R)-5,10-methylene-5,6,7,8-tetrahydrofolate + glycine + H2O = (6S)-5,6,7,8-tetrahydrofolate + L-serine [RHEA:15481]
Member: methylenetetrahydrofolate reductase (NADPH) (EC 1.5.1.53); methylenetetrahydrofolate reductase [NAD(P)H] (EC 1.5.1.20). Genes: ENSHCOG00000013936.1 (A0A3Q2Y198)
  (6S)-5-methyl-5,6,7,8-tetrahydrofolate + NADP(+) = (6R)-5,10-methylene-5,6,7,8-tetrahydrofolate + NADPH + H(+) [RHEA:19817]
Member: methylenetetrahydrofolate dehydrogenase (NADP(+)) (EC 1.5.1.5). Genes: ENSHCOG00000020231.1 (A0A3Q3DNB4)
  (6R)-5,10-methylene-5,6,7,8-tetrahydrofolate + NADP(+) = (6R)-5,10-methenyltetrahydrofolate + NADPH [RHEA:22812]
Member: methenyltetrahydrofolate cyclohydrolase (EC 3.5.4.9); formate--tetrahydrofolate ligase (EC 6.3.4.3). Genes: ENSHCOG00000014386.1 (A0A3Q2Y293)
  (6R)-5,10-methenyltetrahydrofolate + H2O = (6R)-10-formyltetrahydrofolate + H(+) [RHEA:23700]
  (6S)-5,6,7,8-tetrahydrofolate + formate + ATP = (6R)-10-formyltetrahydrofolate + ADP + phosphate [RHEA:20221]
